A KEGG organism pathway
Organism: Niveibacterium microcysteis (Prokaryotes > Bacteria > Betaproteobacteria > Niveibacterium)
Genes are placed on KEGG's reference pathway by orthology. The organism may not use every step.

Reaction sequence 1
Step 1: Phosphoenolpyruvate + CO2 => Oxaloacetate. Orthophosphate + Oxaloacetate <=> H2O + Phosphoenolpyruvate + CO2 (R00345, EC 4.1.1.31). Catalysed by phosphoenolpyruvate carboxylase: ppc (JY500_17510).
Step 2: Oxaloacetate => (S)-Malate. (S)-Malate + NAD+ <=> Oxaloacetate + NADH + H+ (R00342, EC 1.1.1.37). Catalysed by malate dehydrogenase: JY500_10135.

Reaction sequence 2
Step 1: (S)-Malate <=> Pyruvate + CO2. (S)-Malate + NADP+ <=> Pyruvate + CO2 + NADPH + H+ (R00216, EC 1.1.1.40). Catalysed by malate dehydrogenase (oxaloacetate-decarboxylating)(NADP+): JY500_05000, JY500_16220.
Step 2: Pyruvate => Phosphoenolpyruvate. ATP + Pyruvate + Orthophosphate <=> AMP + Phosphoenolpyruvate + Diphosphate (R00206, EC 2.7.9.1). Catalysed by pyruvate, orthophosphate dikinase: JY500_19145.

Reaction sequence 3 (genes listed for only part of it)
Step 1: CO2 + D-Ribulose 1,5-bisphosphate => 3-Phospho-D-glycerate. Reaction R00024. No gene is listed for this step.
Step 2: 3-Phospho-D-glycerate => 3-Phospho-D-glyceroyl phosphate. ATP + 3-Phospho-D-glycerate <=> ADP + 3-Phospho-D-glyceroyl phosphate (R01512, EC 2.7.2.3). Catalysed by phosphoglycerate kinase: JY500_03940, JY500_05530.
Step 3: 3-Phospho-D-glyceroyl phosphate => D-Glyceraldehyde 3-phosphate. D-Glyceraldehyde 3-phosphate + Orthophosphate + NAD+ <=> 3-Phospho-D-glyceroyl phosphate + NADH + H+ (R01061, EC 1.2.1.12). Catalysed by glyceraldehyde 3-phosphate dehydrogenase (phosphorylating): gap (JY500_03945).
Step 4: D-Glyceraldehyde 3-phosphate <=> Glycerone phosphate (R01015, EC 5.3.1.1). Catalysed by triosephosphate isomerase (TIM): JY500_06150.
Step 5: D-Glyceraldehyde 3-phosphate + Glycerone phosphate => D-Fructose 1,6-bisphosphate. D-Fructose 1,6-bisphosphate <=> Glycerone phosphate + D-Glyceraldehyde 3-phosphate (R01068, EC 4.1.2.13). Catalysed by fructose-bisphosphate aldolase, class II: JY500_03925, fbaA (JY500_03930).
Step 6: D-Fructose 1,6-bisphosphate => D-Fructose 6-phosphate. D-Fructose 1,6-bisphosphate + H2O <=> D-Fructose 6-phosphate + Orthophosphate (R00762, EC 3.1.3.11). Catalysed by fructose-1,6-bisphosphatase II: glpX (JY500_15010); fructose-1,6-bisphosphatase I: JY500_05915, JY500_10475.
Step 7: D-Fructose 6-phosphate + D-Glyceraldehyde 3-phosphate <=> D-Erythrose 4-phosphate + D-Xylulose 5-phosphate (R01067, EC 2.2.1.1). Catalysed by transketolase: tkt (JY500_03950), tkt (JY500_09680), JY500_12290, JY500_12295.
Step 8: D-Erythrose 4-phosphate + Glycerone phosphate => Sedoheptulose 1,7-bisphosphate. Sedoheptulose 1,7-bisphosphate <=> Glycerone phosphate + D-Erythrose 4-phosphate (R01829, EC 4.1.2.13). Catalysed by fructose-bisphosphate aldolase, class II: JY500_03925, fbaA.
Step 9: From the product of step 7: D-Erythrose 4-phosphate + D-Fructose 6-phosphate => Sedoheptulose 7-phosphate + D-Glyceraldehyde 3-phosphate. Sedoheptulose 7-phosphate + D-Glyceraldehyde 3-phosphate <=> D-Erythrose 4-phosphate + D-Fructose 6-phosphate (R08575, EC 2.2.1.2). Catalysed by transaldolase: tal (JY500_09685).
Step 10: From the product of step 8: Sedoheptulose 1,7-bisphosphate => Sedoheptulose 7-phosphate. Reaction R01845. No gene is listed for this step.
Step 11: Sedoheptulose 7-phosphate + D-Glyceraldehyde 3-phosphate <=> D-Ribose 5-phosphate + D-Xylulose 5-phosphate (R01641, EC 2.2.1.1). Catalysed by transketolase: tkt, JY500_12290, JY500_12295.
Step 12: D-Ribose 5-phosphate <=> D-Ribulose 5-phosphate (R01056, EC 5.3.1.6). Catalysed by ribose 5-phosphate isomerase A: rpiA (JY500_04045).
Step 13: From the product of step 11: D-Xylulose 5-phosphate => D-Ribulose 5-phosphate. D-Ribulose 5-phosphate <=> D-Xylulose 5-phosphate (R01529, EC 5.1.3.1). Catalysed by ribulose-phosphate 3-epimerase: rpe (JY500_16645).
Step 14: D-Ribulose 5-phosphate => D-Ribulose 1,5-bisphosphate. ATP + D-Ribulose 5-phosphate <=> ADP + D-Ribulose 1,5-bisphosphate (R01523, EC 2.7.1.19). Catalysed by phosphoribulokinase: JY500_03955.

The pathway described above: Carbon fixation in photosynthetic organisms - Niveibacterium microcysteis
KEGG pathway niv00710
Class: Metabolism > Energy metabolism

Modules complete in this genome
* CAM (Crassulacean acid metabolism), dark (M00168)
* CAM (Crassulacean acid metabolism), light (M00169)
